AGORA2 Meiothermus silvanus DSM 9946: Aminosugar metabolism
Organism: Meiothermus silvanus DSM 9946
13 reactions and 15 genes.
Reactions are grouped by the subsystem they have in other AGORA2 strains.

1. Hexosaminidase (AHEXASE3), EC 3.2.1.52
   N,N-diacetylchitobiose + H2O <=> 2 N-acetyl-D-glucosamine  (cytoplasm)
   Genes: MESIL_RS01410

2. N-acetylmannosamine 6-phosphate epimerase (AMANAPEr), EC 5.1.3.9
   N-acetyl-D-mannosamine 6-phosphate(2-) <=> N-acetyl-D-glucosamine 6-phosphate(2-)  (cytoplasm)
   Genes: MESIL_RS01455

3. N-Acetylglucosamine-6-Phosphate Deacetylase (AGDC), EC 3.5.1.25
   N-acetyl-D-glucosamine 6-phosphate(2-) + H2O => Acetate + D-Glucosamine 6-phosphate  (cytoplasm)
   Genes: MESIL_RS01445

4. Glucosamine-6-Phosphate Deaminase (G6PDA), EC 3.5.99.6
   D-Glucosamine 6-phosphate + H2O => D-Fructose 6-phosphate + Ammonium  (cytoplasm)
   Genes: MESIL_RS01450

5. Glutamine-Fructose-6-Phosphate Transaminase (GF6PTA), EC 2.6.1.16
   D-Fructose 6-phosphate + L-glutamine => D-Glucosamine 6-phosphate + L-glutamate  (cytoplasm)
   Genes: MESIL_RS00545

6. UDP-N-Acetylglucosamine Diphosphorylase (UAGDP), EC 2.7.7.23
   N-Acetyl-D-glucosamine 1-phosphate + H+ + UTP => Diphosphate + UDP-N-acetyl-alpha-D-glucosamine(2-)  (cytoplasm)
   Genes: MESIL_RS06385 and MESIL_RS06385

7. UDP-N-acetylglucosamine 2-epimerase (UAG2E), EC 5.1.3.14
   UDP-N-acetyl-alpha-D-glucosamine(2-) <=> UDP-N-acetyl-D-mannosamine  (cytoplasm)
   Genes: MESIL_RS12630

8. beta-1,4-N-acetylmannosaminyltransferase (UACMAMAT), EC 2.4.1.187
   UDP-N-acetyl-D-mannosamine + Undecaprenyl diphospho N-acetyl-glucosamine <=> N-Acetyl-beta-D-mannosaminyl-1,4-N-acetyl-D- glucosaminyldiphosphoundecaprenol + H+ + UDP  (cytoplasm)
   Genes: MESIL_RS10760

9. UDP-N-acetyl-D-glucosamine 2-epimerase (Hydrolysis) (UAG2EMA), EC 3.2.1.183, 5.1.3.14, 5.1.3.7
   H2O + UDP-N-acetyl-alpha-D-glucosamine(2-) <=> N-acetyl-D-mannosamine + H+ + UDP  (cytoplasm)
   Genes: MESIL_RS12630

10. UDP-N-Acetylglucosamine 4-Epimerase (UAG4E), EC 5.1.3.7
   UDP-N-acetyl-alpha-D-glucosamine(2-) <=> UDP-N-acetyl-D-galactosamine(2-)  (cytoplasm)
   Genes: MESIL_RS18645 or MESIL_RS05600 or MESIL_RS14820

11. UDP-N-acetylglucosamine acyltransferase (UAGAAT), EC 2.3.1.129
   (R)-3-Hydroxytetradecanoyl-[acyl-carrier protein] + UDP-N-acetyl-alpha-D-glucosamine(2-) <=> acyl carrier protein + UDP-3-O-(3-hydroxytetradecanoyl)-N-acetylglucosamine  (cytoplasm)
   Genes: MESIL_RS04405

12. UDP-N-acetylglucosamine 1-carboxyvinyltransferase (EC 2.5.1.7) (UAGCVT_r)
   Phosphoenolpyruvate + UDP-N-acetyl-alpha-D-glucosamine(2-) <=> phosphate + UDP-N-acetyl-3-O-(1-carboxyvinyl)-D-glucosamine  (cytoplasm)
   Genes: MESIL_RS02015

13. UDPgalactopyranose mutase (UDPGALM), EC 5.4.99.9
   UDP-D-galactose(2-) => UDP-D-galacto-1,4-furanose  (cytoplasm)
   Genes: MESIL_RS13790 or MESIL_RS06575